# DYNC2I1
Organism: Homo sapiens
Evidence: text mining, prediction, high-throughput screens or automatic expansion of pathway diagrams; not curated as such by hand
Identifier: Q8WVS4
Protein name: Cytoplasmic dynein 2 intermediate chain 1

Text-mined or predicted regulation:
1. Transcription factors without a cited paper, each regulates transcription of DYNC2I1: ATF7, CLOCK, EPAS1, FOXK2, HINFP, HSF1, PKNOX1, POU4F2, SETDB1, SOX6, XBP1, ZEB2, ZNF274 [ReMap, DoRothEA confidence D]; CEBPA, CTCF, EGR1, ESR1, ETS1, FOS, FOXA1, FOXP1, GATA3, HNF4A, STAT1, TFAP2C, ZNF263 [PAZAR, DoRothEA confidence D]; MXI1, NR2C2, NR3C1, NRF1, SIN3A, SRF, TCF12 [ENCODE-proximal]